Photosynthesis > photophosphorylation > photosystem I > PS-I complex > apoprotein component PsaA
Capsicum annuum, MapMan bin assignment (PLAZA 5.0)

Identifier: 1.1.4.2.1
Parent bin: Photosynthesis > photophosphorylation > photosystem I > PS-I complex

Genes assigned to this bin (6):
CAN.G679.5, CAN.G1738.1, CAN.G584.13, CAN.G1183.8, CAN.G16.3, CAN.G1321.10
